# Pantothenate and CoA biosynthesis - Plecotus auritus (brown big-eared bat)
KEGG pathway pots00770
Organism: Plecotus auritus (brown big-eared bat)
Genes are placed on KEGG's reference pathway by orthology. The organism may not use every step.
Only part of this genome's gene assignments is listed here.
Class: Metabolism > Metabolism of cofactors and vitamins

[Reactions]
- (R)-4'-Phosphopantothenoyl-L-cysteine => Pantetheine 4'-phosphate. (R)-4'-Phosphopantothenoyl-L-cysteine <=> Pantetheine 4'-phosphate + CO2 (R03269, EC 4.1.1.36). Catalysed by phosphopantothenoylcysteine decarboxylase: PPCDC (308247686).
- Pantetheine 4'-phosphate <=> Dephospho-CoA. Dephospho-CoA + H2O <=> Pantetheine 4'-phosphate + AMP (R03036, EC 3.6.1.9). Catalysed by ectonucleotide pyrophosphatase/phosphodiesterase family member 1/3: ENPP1 (308246180), ENPP3 (308247672).
- 5,6-Dihydrouracil <=> Uracil. 5,6-Dihydrouracil + NADP+ <=> Uracil + NADPH + H+ (R00978, EC 1.3.1.2). Catalysed by dihydropyrimidine dehydrogenase (NADP+): DPYD (308237468).
- 3-Ureidopropionate => beta-Alanine. 3-Ureidopropionate + H2O <=> beta-Alanine + CO2 + Ammonia (R00905, EC 3.5.1.6). Catalysed by beta-ureidopropionase: UPB1 (308238149).
- Pantetheine => Pantothenate. Pantetheine + H2O <=> Pantothenate + Cysteamine (R02973, EC 3.5.1.92). Catalysed by pantetheine hydrolase: VNN1 (308245680).
